Pathway: Glycerophospholipid metabolism - Stigmatella aurantiaca
KEGG pathway sur00564
Organism: Stigmatella aurantiaca (Prokaryotes > Bacteria > Myxococcota > Stigmatella)
The steps and any description are KEGG's general ones. This genome's genes are matched to them by orthology.
Class: Metabolism > Lipid metabolism

[Reactions]
* 1,2-Diacyl-sn-glycerol => Phosphatidate. ATP + 1,2-Diacyl-sn-glycerol <=> ADP + Phosphatidate (R02240, EC 2.7.1.107). Catalysed by diacylglycerol kinase (ATP): STAUR_5239.
* Phosphatidylcholine => Choline phosphate + 1,2-Diacyl-sn-glycerol. Phosphatidylcholine + H2O <=> 1,2-Diacyl-sn-glycerol + Choline phosphate (R01312, EC 3.1.4.3). Catalysed by phospholipase C: STAUR_3495.
* sn-Glycerol 3-phosphate <=> Glycerone phosphate. sn-Glycerol 3-phosphate + NAD+ <=> Glycerone phosphate + NADH + H+ (R00842, EC 1.1.1.94). Catalysed by glycerol-3-phosphate dehydrogenase (NAD(P)+): gpsA (STAUR_2108).
* 1-Acyl-sn-glycerol 3-phosphate => Phosphatidate. Phosphatidate + CoA <=> 1-Acyl-sn-glycerol 3-phosphate + Acyl-CoA (R02241, EC 2.3.1.51). Catalysed by 1-acyl-sn-glycerol-3-phosphate acyltransferase: STAUR_0702, STAUR_2244, STAUR_3769, STAUR_4439, STAUR_6979, STAUR_7037.
* sn-Glycerol 3-phosphate <=> Glycerone phosphate. sn-Glycerol 3-phosphate + NADP+ <=> Glycerone phosphate + NADPH + H+ (R00844, EC 1.1.1.94). Catalysed by glycerol-3-phosphate dehydrogenase (NAD(P)+): gpsA.
* sn-Glycerol 3-phosphate <=> Glycerone phosphate. sn-Glycerol 3-phosphate + FAD <=> Glycerone phosphate + FADH2 (R00848, EC 1.1.5.3). Catalysed by glycerol-3-phosphate dehydrogenase: STAUR_5598.
* sn-Glycerol 3-phosphate => 1-Acyl-sn-glycerol 3-phosphate. sn-Glycerol 3-phosphate + Acyl-CoA <=> 1-Acyl-sn-glycerol 3-phosphate + CoA (R00851, EC 2.3.1.15). Catalysed by glycerol-3-phosphate O-acyltransferase: STAUR_3727; glycerol-3-phosphate O-acyltransferase / dihydroxyacetone phosphate acyltransferase: STAUR_6430.
* Phosphatidylethanolamine => Ethanolamine phosphate + 1,2-Diacyl-sn-glycerol. Phosphatidylethanolamine + H2O <=> 1,2-Diacyl-sn-glycerol + Ethanolamine phosphate (R02052, EC 3.1.4.3). Catalysed by phospholipase C: STAUR_3495.
* Phosphatidylglycerol => 1,2-Diacyl-sn-glycerol + 1,2-Diacyl-sn-glycerol. Phosphatidylglycerol + H2O <=> 1,2-Diacyl-sn-glycerol + sn-Glycerol 3-phosphate (R02027, EC 3.1.4.3). Catalysed by phospholipase C: STAUR_3495.

[Modules complete in this genome]
* Phosphatidylethanolamine (PE) biosynthesis, PA => PS => PE (M00093)
